Polypeptide chain elongation in Odobenus rosmarus divergens

Class: Protein biosynthesis. Proteins placed by automatic annotation (unreviewed entries).

Member: protein-synthesizing GTPase (EC 3.6.5.3). Genes: GFM1 (A0A2U3WEZ9)
  GTP + H2O = GDP + phosphate + H(+) [RHEA:19669]
